A KEGG organism pathway
Organism: Proteus sp. CD3 (Prokaryotes > Bacteria > Enterobacteria > Proteus)
Derived from the reference map by orthology, which does not show that the pathway is active here.

Reactions
Benzoyl phosphate => Benzoate. Benzoyl phosphate + H2O <=> Benzoate + Orthophosphate (R01421, EC 3.6.1.7). Catalysed by acylphosphatase: BTA34_05050.
Phenol => 4-Hydroxybenzoate. 4-Hydroxybenzoate <=> Phenol + CO2 (R01238, EC 4.1.1.61). Catalysed by flavin prenyltransferase: BTA34_10570.

The pathway described above: Aminobenzoate degradation - Proteus sp. CD3
KEGG pathway prot00627
Class: Metabolism > Xenobiotics biodegradation and metabolism
